Pathway: Tyrosine metabolism - Exiguobacterium mexicanum
KEGG pathway emex00350
Organism: Exiguobacterium mexicanum (Prokaryotes > Bacteria > Bacilli > Exiguobacterium)
Genes are placed on KEGG's reference pathway by orthology. The organism may not use every step.
Only part of this genome's gene assignments is listed here.
Class: Metabolism > Amino acid metabolism

## Reactions
* 3,4-Dihydroxyphenylethyleneglycol <=> 3,4-Dihydroxymandelaldehyde. 3,4-Dihydroxyphenylethyleneglycol + NAD+ <=> 3,4-Dihydroxymandelaldehyde + NADH + H+ (R04880, EC 1.1.1.1). Catalysed by acetaldehyde dehydrogenase / alcohol dehydrogenase: adhE (ACNOIU_08385).
